Malonyl-CoA biosynthesis in Hanseniaspora uvarum

Class: Lipid metabolism. Proteins placed by automatic annotation (unreviewed entries).

Sub-pathway: malonyl-CoA from acetyl-CoA
Step 1 of 1: biotin carboxylase (EC 6.3.4.14); acetyl-CoA carboxylase (EC 6.4.1.2). Genes: AWRI3580_g3484 (A0A1E5RCI9)
  N(6)-biotinyl-L-lysyl-[protein] + hydrogencarbonate + ATP = N(6)-carboxybiotinyl-L-lysyl-[protein] + ADP + phosphate + H(+) [RHEA:13501]
  hydrogencarbonate + acetyl-CoA + ATP = malonyl-CoA + ADP + phosphate + H(+) [RHEA:11308]
